Organism: Deinococcus grandis. Proteins placed by automatic annotation (unreviewed entries).

Sub-pathway: 2-hydroxy-3-oxobutyl phosphate from D-ribulose 5-phosphate
Step 1 of 1: 3,4-dihydroxy-2-butanone-4-phosphate synthase (EC 4.1.99.12); GTP cyclohydrolase II (EC 3.5.4.25). Genes: ribBA (DEIGR_100453, A0A100HGT5)
  D-ribulose 5-phosphate = (2S)-2-hydroxy-3-oxobutyl phosphate + formate + H(+) [RHEA:18457]
  GTP + 4 H2O = 2,5-diamino-6-hydroxy-4-(5-phosphoribosylamino)-pyrimidine + formate + 2 phosphate + 3 H(+) [RHEA:23704]

Sub-pathway: 5-amino-6-(D-ribitylamino)uracil from GTP
Step 2 of 4: diaminohydroxyphosphoribosylaminopyrimidine deaminase (EC 3.5.4.26); 5-amino-6-(5-phosphoribosylamino)uracil reductase (EC 1.1.1.193). Genes: DEIGR_100451 (A0A100HGU5)
  2,5-diamino-6-hydroxy-4-(5-phosphoribosylamino)-pyrimidine + H2O + H(+) = 5-amino-6-(5-phospho-D-ribosylamino)uracil + NH4(+) [RHEA:21868]
  5-amino-6-(5-phospho-D-ribitylamino)uracil + NADP(+) = 5-amino-6-(5-phospho-D-ribosylamino)uracil + NADPH + H(+) [RHEA:17845]

Sub-pathway: riboflavin from 2-hydroxy-3-oxobutyl phosphate and 5-amino-6-(D-ribitylamino)uracil
Step 1 of 2: 6,7-dimethyl-8-ribityllumazine synthase (EC 2.5.1.78). Genes: ribH (DEIGR_100454, A0A117DMQ7)
  (2S)-2-hydroxy-3-oxobutyl phosphate + 5-amino-6-(D-ribitylamino)uracil = 6,7-dimethyl-8-(1-D-ribityl)lumazine + phosphate + 2 H2O + H(+) [RHEA:26152]

Pathway: riboflavin biosynthesis (cofactor biosynthesis) in Deinococcus grandis.
